RNA processing > RNA modification > mRNA methylation > N6-methyladenosine demethylation
Solanum lycopersicum, MapMan bin assignment (MapMan store resource 539)

Identifier: 16.2.5.3
Parent bin: RNA processing > RNA modification > mRNA methylation
Child terms with annotated genes: RNA processing > RNA modification > mRNA methylation > N6-methyladenosine demethylation > demethylase (ALKBH9) (3); RNA processing > RNA modification > mRNA methylation > N6-methyladenosine demethylation > demethylase (ALKBH10) (2)

RNA processing > RNA modification > mRNA methylation > N6-methyladenosine demethylation > demethylase (ALKBH9) (3):
- LOC101253354 (RNA demethylase ALKBH9B-like)
- LOC101254040 (RNA demethylase ALKBH9B)
- LOC101258324 (RNA demethylase ALKBH9B)

RNA processing > RNA modification > mRNA methylation > N6-methyladenosine demethylation > demethylase (ALKBH10) (2):
- LOC101258968 (RNA demethylase ALKBH10B-like)
- LOC101267646 (RNA demethylase ALKBH10B)
